L-histidine biosynthesis in Mycolicibacterium parafortuitum

Class: Amino-acid biosynthesis. Proteins placed by automatic annotation (unreviewed entries).

Sub-pathway: L-histidine from 5-phospho-alpha-D-ribose 1-diphosphate
Step 1 of 9: ATP phosphoribosyltransferase (EC 2.4.2.17). Genes: hisG (MPP7335_04437, A0A375YNJ4)
  1-(5-phospho-beta-D-ribosyl)-ATP + diphosphate = 5-phospho-alpha-D-ribose 1-diphosphate + ATP [RHEA:18473]
Step 2 of 9: phosphoribosyl-ATP diphosphatase (EC 3.6.1.31). Genes: hisE (MPP7335_04438, A0A375YNL1)
  1-(5-phospho-beta-D-ribosyl)-ATP + H2O = 1-(5-phospho-beta-D-ribosyl)-5'-AMP + diphosphate + H(+) [RHEA:22828]
Step 3 of 9: phosphoribosyl-AMP cyclohydrolase (EC 3.5.4.19); phosphoribosyl-ATP diphosphatase (EC 3.6.1.31). Genes: hisI (MPP7335_03687, A0A375YLF4)
  1-(5-phospho-beta-D-ribosyl)-5'-AMP + H2O = 1-(5-phospho-beta-D-ribosyl)-5-[(5-phospho-beta-D-ribosylamino)methylideneamino]imidazole-4-carboxamide [RHEA:20049]
  1-(5-phospho-beta-D-ribosyl)-ATP + H2O = 1-(5-phospho-beta-D-ribosyl)-5'-AMP + diphosphate + H(+) [RHEA:22828]
Step 4 of 9: 1-(5-phosphoribosyl)-5-[(5-phosphoribosylamino)methylideneamino]imidazole-4-carboxamide isomerase (EC 5.3.1.16); phosphoribosylanthranilate isomerase (EC 5.3.1.24). Genes: priA (MPP7335_03684, A0A375YL93)
  1-(5-phospho-beta-D-ribosyl)-5-[(5-phospho-beta-D-ribosylamino)methylideneamino]imidazole-4-carboxamide = 5-[(5-phospho-1-deoxy-D-ribulos-1-ylimino)methylamino]-1-(5-phospho-beta-D-ribosyl)imidazole-4-carboxamide [RHEA:15469]
  N-(5-phospho-beta-D-ribosyl)anthranilate = 1-(2-carboxyphenylamino)-1-deoxy-D-ribulose 5-phosphate [RHEA:21540]
Step 5 of 9: imidazole glycerol-phosphate synthase (EC 4.3.2.10). Genes: hisF (MPP7335_03686, A0A375YLC0)
  5-[(5-phospho-1-deoxy-D-ribulos-1-ylimino)methylamino]-1-(5-phospho-beta-D-ribosyl)imidazole-4-carboxamide + L-glutamine = D-erythro-1-(imidazol-4-yl)glycerol 3-phosphate + 5-amino-1-(5-phospho-beta-D-ribosyl)imidazole-4-carboxamide + L-glutamate + H(+) [RHEA:24793]
Step 5 of 9: imidazole glycerol-phosphate synthase (EC 4.3.2.10); glutaminase (EC 3.5.1.2). Genes: hisH (MPP7335_03683, A0A375YL96)
  5-[(5-phospho-1-deoxy-D-ribulos-1-ylimino)methylamino]-1-(5-phospho-beta-D-ribosyl)imidazole-4-carboxamide + L-glutamine = D-erythro-1-(imidazol-4-yl)glycerol 3-phosphate + 5-amino-1-(5-phospho-beta-D-ribosyl)imidazole-4-carboxamide + L-glutamate + H(+) [RHEA:24793]
  L-glutamine + H2O = L-glutamate + NH4(+) [RHEA:15889]
Step 6 of 9: imidazoleglycerol-phosphate dehydratase (EC 4.2.1.19). Genes: hisB (MPP7335_03682, A0A375YLA5)
  D-erythro-1-(imidazol-4-yl)glycerol 3-phosphate = 3-(imidazol-4-yl)-2-oxopropyl phosphate + H2O [RHEA:11040]
Step 7 of 9: histidinol-phosphate transaminase (EC 2.6.1.9). Genes: hisC (MPP7335_03681, A0A375YL99)
  L-histidinol phosphate + 2-oxoglutarate = 3-(imidazol-4-yl)-2-oxopropyl phosphate + L-glutamate [RHEA:23744]
Step 9 of 9: histidinol dehydrogenase (EC 1.1.1.23). Genes: hisD (MPP7335_03680, A0A375YLR0)
  L-histidinol + 2 NAD(+) + H2O = L-histidine + 2 NADH + 3 H(+) [RHEA:20641]
